One subsystem of AGORA2 Enterococcus faecalis ERR2221251, a genome-scale metabolic model of Enterococcus faecalis ERR2221251, version 2.01: 7 reactions and 2 genes.

- Fe2+ + Protoporphyrin => 2 proton + Protoheme in the cytosol. Ferrochelatase, Cytosol, encoded by ERR2221251.contigs.RAST.CDS.1830. MetaNetX MNXR70157.
- L-Glutamate 1-semialdehyde <=> 5-Amino-4-oxopentanoate in the cytosol. glutamate-1-semialdehyde aminotransferase (EC 5.4.3.8), no gene assigned. MetaNetX MNXR2422.
- 2 5-Amino-4-oxopentanoate => 2 Water + proton + Porphobilinogen in the cytosol. Porphobilinogen Synthase (EC 4.2.1.24), no gene assigned. Rhea 24067; KEGG R00036; MetaNetX MNXR103095.
- Water + 4 Porphobilinogen => Hydroxymethylbilane + 4 Ammonium in the cytosol. Hydroxymethylbilane Synthase (EC 2.5.1.61, 4.3.1.8), no gene assigned. Rhea 13188; KEGG R00084; MetaNetX MNXR100658.
- Hydroxymethylbilane => Water + Uroporphyrinogen III in the cytosol. Uroporphyrinogen-Iii Synthase (EC 4.2.1.75), no gene assigned. KEGG R03165; MetaNetX MNXR105139.
- 4 proton + Uroporphyrinogen III => 4 Carbon dioxide + Coproporphyrinogen III in the cytosol. Uroporphyrinogen Decarboxylase (Uroporphyrinogen Iii) (EC 4.1.1.37), no gene assigned. KEGG R03197; MetaNetX MNXR105140.
- Coproporphyrinogen III + 2 proton + O2 => 2 Carbon dioxide + 2 Water + Protoporphyrinogen IX in the cytosol. Coproporphyrinogen Oxidase (O2 Required) (EC 1.3.3.3), encoded by ERR2221251.contigs.RAST.CDS.2418. Rhea 18260; KEGG R03220; MetaNetX MNXR96880.

Genes: ERR2221251.contigs.RAST.CDS.2418, ERR2221251.contigs.RAST.CDS.1830

Subsystem: Heme synthesis